Thiamine diphosphate biosynthesis in Vibrio galatheae

Class: Cofactor biosynthesis. Proteins placed by automatic annotation (unreviewed entries).

Sub-pathway: thiamine diphosphate from thiamine phosphate
Step 1 of 1: thiamine-phosphate kinase (EC 2.7.4.16). Genes: thiL (TW81_14490, A0A0F4NHH2)
  thiamine phosphate + ATP = thiamine diphosphate + ADP [RHEA:15913]

Not placed at a step:
Member: tRNA uracil 4-sulfurtransferase (EC 2.8.1.4). Genes: thiI (TW81_06840, A0A0F4NLJ7)
  [ThiI sulfur-carrier protein]-S-sulfanyl-L-cysteine + a uridine in tRNA + 2 reduced [2Fe-2S]-[ferredoxin] + ATP + H(+) = [ThiI sulfur-carrier protein]-L-cysteine + a 4-thiouridine in tRNA + 2 oxidized [2Fe-2S]-[ferredoxin] + AMP + diphosphate [RHEA:24176]
  [ThiS sulfur-carrier protein]-C-terminal Gly-Gly-AMP + S-sulfanyl-L-cysteinyl-[cysteine desulfurase] + AH2 = [ThiS sulfur-carrier protein]-C-terminal-Gly-aminoethanethioate + L-cysteinyl-[cysteine desulfurase] + A + AMP + 2 H(+) [RHEA:43340]
Member: phosphomethylpyrimidine synthase (EC 4.1.99.17). Genes: thiC (TW81_04415, A0A0F4NNJ1)
  5-amino-1-(5-phospho-beta-D-ribosyl)imidazole + S-adenosyl-L-methionine = 4-amino-2-methyl-5-(phosphooxymethyl)pyrimidine + CO + 5'-deoxyadenosine + formate + L-methionine + 3 H(+) [RHEA:24840]
Member: thiazole synthase (EC 2.8.1.10). Genes: thiG (TW81_04395, A0A0F4NMP6)
  [ThiS sulfur-carrier protein]-C-terminal-Gly-aminoethanethioate + 2-iminoacetate + 1-deoxy-D-xylulose 5-phosphate = [ThiS sulfur-carrier protein]-C-terminal Gly-Gly + 2-[(2R,5Z)-2-carboxy-4-methylthiazol-5(2H)-ylidene]ethyl phosphate + 2 H2O + H(+) [RHEA:26297]
Member: aminopyrimidine aminohydrolase (EC 3.5.99.2). Genes: TW81_15590 (A0A0F4NF90)
  4-amino-5-aminomethyl-2-methylpyrimidine + H2O = 4-amino-5-hydroxymethyl-2-methylpyrimidine + NH4(+) [RHEA:31799]
  thiamine + H2O = 5-(2-hydroxyethyl)-4-methylthiazole + 4-amino-5-hydroxymethyl-2-methylpyrimidine + H(+) [RHEA:17509]
Other members. Genes: TW81_15610 (A0A0F4NFQ7)
